Organism: Caenorhabditis elegans. Proteins placed by automatic annotation (unreviewed entries).

Other members. Genes: rfk-1 (CELE_R10H10.6, Q21918)

Pathway: FMN biosynthesis (cofactor biosynthesis) in Caenorhabditis elegans.
